L-arabinan degradation in Niabella drilacis

Class: Glycan metabolism. Proteins placed by automatic annotation (unreviewed entries).

Other members. Genes: SAMN04487894_101464 (A0A1G6J9E5)
